Pyridoxal 5'-phosphate biosynthesis in Paenibacillus yonginensis

Class: Cofactor biosynthesis. Proteins placed by automatic annotation (unreviewed entries).

Member: pyridoxal 5'-phosphate synthase (glutamine hydrolyzing) (EC 4.3.3.6). Genes: pdxS (AWM70_18660, A0A1B1N4M9)
  aldehydo-D-ribose 5-phosphate + D-glyceraldehyde 3-phosphate + L-glutamine = pyridoxal 5'-phosphate + L-glutamate + phosphate + 3 H2O + H(+) [RHEA:31507]
Member: pyridoxal 5'-phosphate synthase (glutamine hydrolyzing) (EC 4.3.3.6); glutaminase (EC 3.5.1.2). Genes: pdxT (AWM70_18655, A0A1B1N4J1)
  aldehydo-D-ribose 5-phosphate + D-glyceraldehyde 3-phosphate + L-glutamine = pyridoxal 5'-phosphate + L-glutamate + phosphate + 3 H2O + H(+) [RHEA:31507]
  L-glutamine + H2O = L-glutamate + NH4(+) [RHEA:15889]
